Carbohydrate-active enzymes of one genome, by CAZy family (locus or protein name [GenBank protein]).
Glycoside Hydrolases (GH) in 77 proteins; GlycosylTransferases (GT) in 71 proteins; Polysaccharide Lyases (PL) in 3 proteins; Carbohydrate Esterases (CE) in 6 proteins; Carbohydrate-Binding Modules (CBM) in 10 proteins

GH1
  AMJ97_CH03757 [ANL17536.1]
GH2
  AMJ97_CH00497 [ANL14390.1]
  AMJ97_CH03825 (LacZ) [ANL17604.1]
  AMJ97_CH04171 [ANL17936.1]
  AMJ97_CH02529 [ANL16349.1]
GH3
  AMJ97_PE00350 [ANL19665.1]
  AMJ97_PC00059 (Bgls-1) [ANL18551.1]
  AMJ97_PD00419 (Bgls-2) [ANL19290.1]
  AMJ97_CH01869 (NagZ) [ANL15715.1]
GH4
  AMJ97_PE00110 (Agal-2) [ANL19425.1]
  AMJ97_PE00105 (Agal-1) [ANL19420.1]
GH5
  AMJ97_CH00232 [ANL14134.1]
GH8
  AMJ97_CH01579 [ANL15449.1]
GH10
  AMJ97_CH03302 [ANL17097.1]
GH13
  AMJ97_CH03366 (MalL) [ANL17160.1]
  AMJ97_CH00741 (AglA) [ANL14628.1]
  AMJ97_CH02327 (TreS) [ANL16153.1]
  AMJ97_PE00008 (TreY) [ANL19323.1]
  AMJ97_PD00228 [ANL19099.1]
  AMJ97_CH03183 [ANL16980.1]
GH15
  AMJ97_PD00116 [ANL18987.1]
GH16
  AMJ97_CH03462 [ANL17255.1]
GH19
  AMJ97_CH01324 [ANL15199.1]
GH20
  AMJ97_PE00414 [ANL19729.1]
  AMJ97_CH03806 [ANL17585.1]
GH23
  AMJ97_CH01841 [ANL15690.1]
  AMJ97_CH02960 [ANL16766.1]
  AMJ97_CH02955 [ANL16761.1]
  AMJ97_CH01425 [ANL15299.1]
GH24
  AMJ97_CH01152 [ANL15032.1]
GH25
  AMJ97_CH02312 [ANL16138.1]
  AMJ97_CH02964 [ANL16770.1]
GH26
  AMJ97_CH00074 [ANL13982.1]
GH28
  AMJ97_PD00246 [ANL19117.1]
GH29
  AMJ97_PD00256 [ANL19127.1]
  AMJ97_PB00056 [ANL18230.1]
GH32
  AMJ97_PD00056 [ANL18927.1]
  AMJ97_PE00372 [ANL19687.1]
GH33
  neuraminidase [ANL18053.1]
GH38
  AMJ97_PD00432 [ANL19303.1]
GH39
  AMJ97_PB00064 [ANL18238.1]
GH42
  AMJ97_CH02745 [ANL16558.1]
GH43+CBM91
  AMJ97_CH02525 (XynB) [ANL16345.1]
GH51
  AMJ97_PE00198 (AbfA) [ANL19513.1]
GH77
  AMJ97_PD00214 [ANL19085.1]
GH78
  AMJ97_PB00051 [ANL18225.1]
GH88
  AMJ97_PD00272 (UgL) [ANL19143.1]
GH91
  AMJ97_PE00373 [ANL19688.1]
GH94
  AMJ97_PE00419 [ANL19734.1]
GH102
  AMJ97_CH00009 [ANL13924.1]
GH103
  AMJ97_CH03673 [ANL17453.1]
  AMJ97_CH00126 [ANL14032.1]
  AMJ97_CH04235 [ANL17999.1]
  AMJ97_CH02965 [ANL16771.1]
GH105
  AMJ97_PD00247 [ANL19118.1]
GH127
  AMJ97_CH03963 [ANL17731.1]
GH141
  AMJ97_CH01401 [ANL15275.1]
GH144
  AMJ97_CH04183 [ANL17948.1]
GH154
  AMJ97_CH00077 [ANL13985.1]
  AMJ97_PD00276 [ANL19147.1]
GH176
  AMJ97_CH01285 [ANL15163.1]
GHnc
  AMJ97_CH00719 [ANL14606.1]
  neuraminidase [ANL15003.1]
  AMJ97_CH00583 [ANL14473.1]
  AMJ97_CH02691 [ANL16505.1]
  AMJ97_CH02692 [ANL16506.1]
  AMJ97_CH03319 [ANL17114.1]
GHnc+GH13
  AMJ97_PD00229 (GlgE) [ANL19100.1]
GT1
  AMJ97_PE00038 [ANL19353.1]
  AMJ97_CH03315 (fragment) [ANL17110.1]
  AMJ97_CH03314 (fragment) [ANL17109.1]
  AMJ97_PE00040 [ANL19355.1]
GT2
  AMJ97_CH00285 [ANL14185.1]
  AMJ97_CH00236 [ANL14138.1]
  AMJ97_CH02845 [ANL16656.1]
  AMJ97_CH01407 [ANL15281.1]
  AMJ97_CH03289 [ANL17084.1]
  AMJ97_CH00072 [ANL13980.1]
  AMJ97_CH03311 [ANL17106.1]
  AMJ97_PB00043 [ANL18217.1]
  AMJ97_CH03310 [ANL17105.1]
  AMJ97_PB00097 [ANL18271.1]
  AMJ97_PE00382 [ANL19697.1]
  AMJ97_CH01577 [ANL15447.1]
  AMJ97_CH00787 [ANL14672.1]
  AMJ97_CH03287 [ANL17082.1]
  AMJ97_CH01362 [ANL15237.1]
  AMJ97_CH00804 [ANL14689.1]
  AMJ97_CH01399 [ANL15273.1]
  AMJ97_CH03291 [ANL17086.1]
  AMJ97_CH03309 [ANL17104.1]
  AMJ97_PC00319 (NodC) [ANL18809.1]
  AMJ97_PB00100 [ANL18274.1]
GT2+CEnc
  AMJ97_CH03288 [ANL17083.1]
GT4
  AMJ97_CH04174 [ANL17939.1]
  AMJ97_CH04172 [ANL17937.1]
  AMJ97_CH03061 (LpcC) [ANL16864.1]
  AMJ97_PE00062 [ANL19377.1]
  AMJ97_CH01398 [ANL15272.1]
  AMJ97_CH03464 [ANL17257.1]
  AMJ97_CH01284 [ANL15162.1]
  AMJ97_CH03303 [ANL17098.1]
  AMJ97_CH03193 [ANL16990.1]
  AMJ97_CH01596 [ANL15465.1]
  AMJ97_CH03465 [ANL17258.1]
  AMJ97_PA00055 [ANL18079.1]
  AMJ97_PE00039 [ANL19354.1]
  AMJ97_CH01397 [ANL15271.1]
GT5
  AMJ97_CH03709 (GlgA) [ANL17488.1]
GT8
  AMJ97_CH03573 [ANL17356.1]
  AMJ97_CH03473 [ANL17266.1]
  AMJ97_CH03081 [ANL16882.1]
GT19
  AMJ97_CH01994 (LpxB) [ANL15828.1]
GT20
  AMJ97_CH00493 (OtsA) [ANL14386.1]
GT23
  AMJ97_PC00321 (NodZ) [ANL18811.1]
GT25
  AMJ97_CH01090 [ANL14972.1]
GT26
  AMJ97_CH01403 (fragment) [ANL15277.1]
  AMJ97_CH00734 [ANL14621.1]
GT28
  AMJ97_CH02942 (MurG) [ANL16749.1]
GT30
  AMJ97_CH00883 [ANL14767.1]
GT35
  AMJ97_CH03706 (GlgP) [ANL17485.1]
GT41
  AMJ97_CH00710 [ANL14597.1]
GT51
  AMJ97_CH01685 (MrcA) [ANL15548.1]
  AMJ97_CH01308 [ANL15183.1]
  AMJ97_CH04136 (MtgA) [ANL17901.1]
  AMJ97_CH01165 [ANL15045.1]
  AMJ97_CH00151 [ANL14056.1]
  AMJ97_PE00010 [ANL19325.1]
GT83
  AMJ97_CH01361 [ANL15236.1]
  AMJ97_CH01363 [ANL15238.1]
  AMJ97_CH01360 [ANL15235.1]
GT84+GH189+GH94
  AMJ97_CH04120 (NdvB) [ANL17885.1]
GT119
  AMJ97_CH02943 (FtsW) [ANL16750.1]
GT121
  AMJ97_PA00003 [ANL18027.1]
GTnc
  AMJ97_CH00807 [ANL14692.1]
  AMJ97_CH00909 [ANL14793.1]
  AMJ97_CH03474 [ANL17267.1]
  AMJ97_CH03469 [ANL17262.1]
  AMJ97_CH00799 [ANL14684.1]
PL3
  AMJ97_PC00091 [ANL18583.1]
PL33
  AMJ97_PD00269 [ANL19140.1]
PLnc
  AMJ97_CH01957 [ANL15792.1]
CE4
  AMJ97_PC00320 (NodB) [ANL18810.1]
  AMJ97_CH01515 [ANL15385.1]
  AMJ97_CH03229 [ANL17026.1]
CE9
  AMJ97_CH04161 (NagA) [ANL17926.1]
CE11
  AMJ97_CH02933 (LpxC) [ANL16741.1]
CBM48+GH13
  AMJ97_CH03364 [ANL17158.1]
  AMJ97_PD00215 (TreZ) [ANL19086.1]
  AMJ97_PD00227 (Glgβ-2) [ANL19098.1]
  AMJ97_PE00211 (Glgx-2) [ANL19526.1]
  AMJ97_CH03707 (Glgβ-1) [ANL17486.1]
  AMJ97_CH03711 (Glgx-1) [ANL17490.1]
CBM50
  AMJ97_CH01464 [ANL15337.1]
  AMJ97_CH03666 [ANL17446.1]
CBM50+CBM50
  AMJ97_CH01881 [ANL15727.1]

Name of this entry: Rhizobium sp. N1314.